Porphyrin metabolism - Lachancea thermotolerans
KEGG pathway lth00860
Organism: Lachancea thermotolerans (Eukaryotes > Fungi > Ascomycetes > Saccharomycetes)
The steps and any description are KEGG's general ones. This genome's genes are matched to them by orthology.
Class: Metabolism > Metabolism of cofactors and vitamins

Porphyrins are a group of chemical compounds with the backbone ring structure consisting of four linked pyrrole units. Metal complexes of porphyrins, as well as those of corrinoids with the one-carbon shorter ring structure, play important biological roles. They include iron-containing heme, magnesium-containing chlorophyll, nickel-containing coenzyme F430 and cobalt-containing cobamide (such as vitamin B12 coenzyme) as shown in this map.

## Heme biosynthesis, animals and fungi, glycine => heme (module M00868, complete in this genome)
1) Glycine => 5-Aminolevulinate. Succinyl-CoA + Glycine <=> 5-Aminolevulinate + CoA + CO2 (R00830, EC 2.3.1.37). Catalysed by 5-aminolevulinate synthase: KLTH0E10538g.
2) 5-Aminolevulinate => Porphobilinogen. 2 5-Aminolevulinate <=> Porphobilinogen + 2 H2O (R00036, EC 4.2.1.24). Catalysed by porphobilinogen synthase: KLTH0D04026g.
3) Porphobilinogen => Hydroxymethylbilane. 4 Porphobilinogen + H2O <=> Hydroxymethylbilane + 4 Ammonia (R00084, EC 2.5.1.61). Catalysed by hydroxymethylbilane synthase: KLTH0E10604g.
4) Hydroxymethylbilane => Uroporphyrinogen III. Hydroxymethylbilane <=> Uroporphyrinogen III + H2O (R03165, EC 4.2.1.75). Catalysed by uroporphyrinogen-III synthase: KLTH0D12606g.
5) Uroporphyrinogen III => Coproporphyrinogen III. Uroporphyrinogen III <=> Coproporphyrinogen III + 4 CO2 (R03197, EC 4.1.1.37). Catalysed by uroporphyrinogen decarboxylase: KLTH0C04994g.
6) Coproporphyrinogen III => Protoporphyrinogen IX. Coproporphyrinogen III + Oxygen <=> Protoporphyrinogen IX + 2 CO2 + 2 H2O (R03220, EC 1.3.3.3). Catalysed by coproporphyrinogen III oxidase: KLTH0C07194g.
7) Protoporphyrinogen IX => Protoporphyrin. Protoporphyrinogen IX + 3 Oxygen <=> Protoporphyrin + 3 Hydrogen peroxide (R03222, EC 1.3.3.4). Catalysed by protoporphyrinogen/coproporphyrinogen III oxidase: KLTH0F13794g.
8) Protoporphyrin => Heme. Protoporphyrin + Fe2+ <=> Heme + 2 H+ (R00310, EC 4.98.1.1). Catalysed by protoporphyrin/coproporphyrin ferrochelatase: KLTH0G15400g.

## Siroheme biosynthesis, glutamyl-tRNA => siroheme (module M00846, partly present)
1) L-Glutamyl-tRNA(Glu) => (S)-4-Amino-5-oxopentanoate. Reaction R04109. No gene is listed for this step.
2) (S)-4-Amino-5-oxopentanoate => 5-Aminolevulinate. Reaction R02272. No gene is listed for this step.
3) 5-Aminolevulinate => Porphobilinogen. Reaction R00036 (KLTH0D04026g), as in step 2 of module M00868.
4) Porphobilinogen => Hydroxymethylbilane. Reaction R00084 (KLTH0E10604g), as in step 3 of module M00868.
5) Hydroxymethylbilane => Uroporphyrinogen III. Reaction R03165 (KLTH0D12606g), as in step 4 of module M00868.
6) Uroporphyrinogen III => Precorrin 2. 2 S-Adenosyl-L-methionine + Uroporphyrinogen III <=> 2 S-Adenosyl-L-homocysteine + Precorrin 2 (R03194, EC 2.1.1.107). Catalysed by uroporphyrin-III C-methyltransferase: KLTH0F17226g.
7) Precorrin 2 => Sirohydrochlorin. Precorrin 2 + NAD+ <=> Sirohydrochlorin + NADH + H+ (R03947, EC 1.3.1.76). Catalysed by precorrin-2 dehydrogenase / sirohydrochlorin ferrochelatase: KLTH0H06820g.
8) Sirohydrochlorin => Siroheme. Siroheme + 2 H+ <=> Fe2+ + Sirohydrochlorin (R02864, EC 4.99.1.4). Catalysed by precorrin-2 dehydrogenase / sirohydrochlorin ferrochelatase: KLTH0H06820g.

## Heme biosynthesis, bacteria, glutamyl-tRNA => coproporphyrin III => heme (module M00926, partly present)
1) L-Glutamyl-tRNA(Glu) => (S)-4-Amino-5-oxopentanoate. Reaction R04109. No gene is listed for this step.
2) (S)-4-Amino-5-oxopentanoate => 5-Aminolevulinate. Reaction R02272. No gene is listed for this step.
3) 5-Aminolevulinate => Porphobilinogen. Reaction R00036 (KLTH0D04026g), as in step 2 of module M00868.
4) Porphobilinogen => Hydroxymethylbilane. Reaction R00084 (KLTH0E10604g), as in step 3 of module M00868.
5) Hydroxymethylbilane => Uroporphyrinogen III. Reaction R03165 (KLTH0D12606g), as in step 4 of module M00868.
6) Uroporphyrinogen III => Coproporphyrinogen III. Reaction R03197 (KLTH0C04994g), as in step 5 of module M00868.
7) Coproporphyrinogen III => Coproporphyrin III. Coproporphyrinogen III + 3 Oxygen <=> Coproporphyrin III + 3 Hydrogen peroxide (R04178, EC 1.3.3.15). Catalysed by protoporphyrinogen/coproporphyrinogen III oxidase: KLTH0F13794g.
8) Coproporphyrin III => Fe-coproporphyrin III. Fe-coproporphyrin III + 2 H+ <=> Coproporphyrin III + Fe2+ (R11329, EC 4.99.1.9). Catalysed by protoporphyrin/coproporphyrin ferrochelatase: KLTH0G15400g.
9) Fe-coproporphyrin III => Heme. Reaction R11522. No gene is listed for this step.

## Further reactions
L-Glutamate => L-Glutamyl-tRNA(Glu). tRNA(Glu) + L-Glutamate + ATP <=> L-Glutamyl-tRNA(Glu) + Diphosphate + AMP (R05578, EC 6.1.1.17). Catalysed by glutamyl-tRNA synthetase: KLTH0D02794g, KLTH0G00682g.
Uroporphyrinogen I => Coproporphyrinogen I. Uroporphyrinogen I <=> Coproporphyrinogen I + 4 CO2 (R04972, EC 4.1.1.37). Catalysed by uroporphyrinogen decarboxylase: KLTH0C04994g.
Fe2+ => Fe3+. Oxygen + 4 Fe2+ + 4 H+ <=> 4 Fe3+ + 2 H2O (R00078, EC 1.16.3.1). Catalysed by frataxin: KLTH0G10978g.
Heme => Cytochrome c. Cytochrome c <=> Apocytochrome c + Heme (R02480, EC 4.4.1.17). Catalysed by cytochrome c heme-lyase: KLTH0C01100g, KLTH0D01320g.
Heme => Heme O. Heme + H2O + trans,trans-Farnesyl diphosphate <=> Heme O + Diphosphate (R07411, EC 2.5.1.141). Catalysed by heme o synthase: KLTH0D12034g.
Heme O => Heme A. Heme O + H2O + 2 Acceptor <=> Heme A + 2 Reduced acceptor (R07412, EC 1.17.99.9). Catalysed by heme a synthase: KLTH0H07788g.

## Modules complete in this genome
Heme biosynthesis, animals and fungi, glycine => heme (M00868)
